Gut microbiome atlas model msp_1786: Histidine metabolism
Organism: unclassified Leptotrichia (metagenomic species pangenome msp_1786)
8 reactions.
The model file names no subsystems; reactions are grouped by the subsystem or pathway that their identifiers have in BiGG, VMH, KEGG or MetaCyc, so a group may be only a fragment of its pathway.

1. 1-(5-Phospho-D-ribosyl)-ATP:pyrophosphate phosphoribosyl-transferase, EC 2.4.2.17
   ATP + PRPP -> PPi + Phosphoribosyl-ATP  (cytosol)

2. Phosphoribosyl-ATP pyrophosphohydrolase, EC 3.6.1.31
   H2O + Phosphoribosyl-ATP -> PPi + Phosphoribosyl-AMP  (cytosol)

3. 1-(5-phospho-D-ribosyl)-AMP 1,6-hydrolase, EC 3.5.4.19
   H2O + Phosphoribosyl-AMP <-> phosphoribosylformiminoaicar-phosphate  (cytosol)

4. N-(5'-Phospho-D-ribosylformimino)-5-amino-1-, EC 5.3.1.16
   phosphoribosylformiminoaicar-phosphate <-> phosphoribulosylformimino-AICAR-phosphate  (cytosol)

5. Imidazole-glycerol-3-phosphate synthase, EC 2.4.2.-, 4.1.3.-, 4.3.2.10
   L-Glutamine + phosphoribulosylformimino-AICAR-phosphate -> L-Glutamate + H+ + D-erythro-imidazol-glycerol-phosphate + AICAR  (cytosol)

6. 5-Amino-2-oxopentanoate:2-oxoglutarate aminotransferase, EC 2.6.1.9
   2-Oxoglutarate + L-histidinol-phosphate <-> L-Glutamate + imidazole acetol-phosphate  (cytosol)

7. D-erythro-1-(Imidazol-4-yl)glycerol 3-phosphate hydro-lyase, EC 4.2.1.19
   D-erythro-imidazol-glycerol-phosphate -> H2O + imidazole acetol-phosphate  (cytosol)

8. L-Histidinol-phosphate phosphohydrolase, EC 3.1.3.15
   H2O + L-histidinol-phosphate -> Phosphate + H+ + L-Histidinol  (cytosol)